Phosphatidylethanolamine biosynthesis in Halalkalibacter hemicellulosilyticusJCM 9152

Class: Phospholipid metabolism. Proteins placed by automatic annotation (unreviewed entries).

Other members. Genes: JCM9152_3137 (W4QHQ8)
